FMN biosynthesis in Rhodoluna lacicola

Class: Cofactor biosynthesis. Proteins placed by automatic annotation (unreviewed entries).

Sub-pathway: FMN from riboflavin (ATP route)
Step 1 of 1: riboflavin kinase (EC 2.7.1.26); FAD synthase (EC 2.7.7.2). Genes: Rhola_00004580 (A0A060JFF2)
  riboflavin + ATP = FMN + ADP + H(+) [RHEA:14357]
  FMN + ATP + H(+) = FAD + diphosphate [RHEA:17237]
